# Steroid degradation - Barrientosiimonas endolithica
KEGG pathway bei00984
Organism: Barrientosiimonas endolithica (Prokaryotes > Bacteria > Actinomycetota > Barrientosiimonas)
Derived from the reference map by orthology, which does not show that the pathway is active here.
Class: Metabolism > Xenobiotics biodegradation and metabolism

[Reactions]
- Cholesterol => Cholest-4-en-3-one. Cholesterol + Oxygen <=> Cholest-4-en-3-one + Hydrogen peroxide (R01459, EC 1.1.3.6). Catalysed by cholesterol oxidase: GCM100_27930.
- (2E)-3-[(3aS,4S,5R,7aS)-5-Hydroxy-7a-methyl-1-oxooctahydro-1H-inden-4-yl]prop-2-enoyl-CoA => 3-[(3aS,4S,5R,7aS)-5-Hydroxy-7a-methyl-1-oxooctahydro-1H-inden-4-yl]-3-hydroxypropanoyl-CoA. (2E)-3-[(3aS,4S,5R,7aS)-5-Hydroxy-7a-methyl-1-oxooctahydro-1H-inden-4-yl]prop-2-enoyl-CoA + H2O <=> 3-[(3aS,4S,5R,7aS)-5-Hydroxy-7a-methyl-1-oxooctahydro-1H-inden-4-yl]-3-hydroxypropanoyl-CoA (R13477, EC 4.2.1.-). Catalysed by enoyl-CoA hydratase: GCM100_05540.
- 3-[(3aS,4S,5R,7aS)-5-Hydroxy-7a-methyl-1-oxooctahydro-1H-inden-4-yl]-3-oxopropanoyl-CoA => Acetyl-CoA + (3aS,4S,5R,7aS)-5-Hydroxy-7a-methyl-1-oxooctahydro-1H-indene-4-carboxyl-CoA. 3-[(3aS,4S,5R,7aS)-5-Hydroxy-7a-methyl-1-oxooctahydro-1H-inden-4-yl]-3-oxopropanoyl-CoA + CoA <=> (3aS,4S,5R,7aS)-5-Hydroxy-7a-methyl-1-oxooctahydro-1H-indene-4-carboxyl-CoA + Acetyl-CoA (R13479, EC 2.3.1.16). Catalysed by acetyl-CoA acyltransferase: fadA (GCM100_14980).
- 9-Carboxy-6-methyl-3,7-dioxononanoyl-CoA => Acetyl-CoA + 7-Carboxy-4-methyl-5-oxoheptanoyl-CoA. 9-Carboxy-6-methyl-3,7-dioxononanoyl-CoA + CoA <=> 7-Carboxy-4-methyl-5-oxoheptanoyl-CoA + Acetyl-CoA (R13483, EC 2.3.1.16). Catalysed by acetyl-CoA acyltransferase: fadA.
- 3,24-Dioxocholest-4-en-26-oyl-CoA => Propanoyl-CoA + 3-Oxochol-4-en-24-oyl-CoA. 3,24-Dioxocholest-4-en-26-oyl-CoA + CoA <=> 3-Oxochol-4-en-24-oyl-CoA + Propanoyl-CoA (R13467, EC 2.3.1.16). Catalysed by acetyl-CoA acyltransferase: fadA.
- 3,22-Dioxochol-4-en-24-oyl-CoA => Acetyl-CoA + 3-Oxopregnene-20-carboxyl-CoA. 3,22-Dioxochol-4-en-24-oyl-CoA + CoA <=> 3-Oxopregnene-20-carboxyl-CoA + Acetyl-CoA (R13471, EC 2.3.1.16). Catalysed by acetyl-CoA acyltransferase: fadA.
